Fatty acid beta-oxidation in Penicillium arizonense

Class: Lipid metabolism. Proteins placed by automatic annotation (unreviewed entries).

Member: enoyl-CoA hydratase 2 (EC 4.2.1.119); (3R)-hydroxyacyl-CoA dehydrogenase (EC 1.1.1.n12). Genes: PENARI_c005G00290 (A0A1F5LPG6)
  a (3R)-3-hydroxyacyl-CoA = a (2E)-enoyl-CoA + H2O [RHEA:26526]
  a (3R)-3-hydroxyacyl-CoA + NAD(+) = a 3-oxoacyl-CoA + NADH + H(+) [RHEA:32711]
Other members. Genes: PENARI_c016G04661 (A0A1F5LC57)
